Regulon: DCAR_016172 targets (part 1 of 2)
Species: Daucus carota
Database: PlantRegMap
Method: promoter scan with the factor's binding motif, no further support

Genes with the motif in their promoter (2657):
DCAR_000146, DCAR_000215, DCAR_000223, DCAR_000244, DCAR_000246, DCAR_000310, DCAR_000326, DCAR_000354, DCAR_000373, DCAR_000385, DCAR_000394, DCAR_000506, DCAR_000508, DCAR_000509, DCAR_000512, DCAR_000516, DCAR_000526, DCAR_000528, DCAR_000539, DCAR_000546, DCAR_000560, DCAR_000561, DCAR_000566, DCAR_000567, DCAR_000606,
DCAR_000631, DCAR_000639, DCAR_000669, DCAR_000692, DCAR_000704, DCAR_000724, DCAR_000725, DCAR_000729, DCAR_000733, DCAR_000764, DCAR_000766, DCAR_000801, DCAR_000812, DCAR_000860, DCAR_000863, DCAR_000884, DCAR_000898, DCAR_000916, DCAR_000927, DCAR_000928, DCAR_000933, DCAR_000957, DCAR_000960, DCAR_000961, DCAR_000987,
DCAR_001043, DCAR_001075, DCAR_001105, DCAR_001127, DCAR_001133, DCAR_001161, DCAR_001162, DCAR_001193, DCAR_001227, DCAR_001238, DCAR_001257, DCAR_001279, DCAR_001294, DCAR_001297, DCAR_001362, DCAR_001365, DCAR_001376, DCAR_001380, DCAR_001382, DCAR_001405, DCAR_001426, DCAR_001432, DCAR_001448, DCAR_001449, DCAR_001478,
DCAR_001488, DCAR_001495, DCAR_001504, DCAR_001506, DCAR_001511, DCAR_001519, DCAR_001533, DCAR_001536, DCAR_001541, DCAR_001555, DCAR_001560, DCAR_001573, DCAR_001597, DCAR_001600, DCAR_001617, DCAR_001624, DCAR_001642, DCAR_001681, DCAR_001715, DCAR_001717, DCAR_001722, DCAR_001729, DCAR_001730, DCAR_001751, DCAR_001772,
DCAR_001774, DCAR_001792, DCAR_001812, DCAR_001817, DCAR_001822, DCAR_001830, DCAR_001835, DCAR_001836, DCAR_001880, DCAR_001882, DCAR_001897, DCAR_001898, DCAR_001908, DCAR_001927, DCAR_001960, DCAR_001961, DCAR_001969, DCAR_001982, DCAR_002010, DCAR_002011, DCAR_002015, DCAR_002030, DCAR_002039, DCAR_002071, DCAR_002099,
DCAR_002100, DCAR_002110, DCAR_002116, DCAR_002128, DCAR_002166, DCAR_002173, DCAR_002175, DCAR_002176, DCAR_002193, DCAR_002198, DCAR_002205, DCAR_002226, DCAR_002239, DCAR_002245, DCAR_002262, DCAR_002284, DCAR_002289, DCAR_002290, DCAR_002295, DCAR_002304, DCAR_002325, DCAR_002333, DCAR_002354, DCAR_002355, DCAR_002382,
DCAR_002389, DCAR_002392, DCAR_002409, DCAR_002418, DCAR_002423, DCAR_002444, DCAR_002471, DCAR_002488, DCAR_002489, DCAR_002495, DCAR_002496, DCAR_002525, DCAR_002532, DCAR_002541, DCAR_002543, DCAR_002551, DCAR_002553, DCAR_002558, DCAR_002559, DCAR_002577, DCAR_002597, DCAR_002602, DCAR_002611, DCAR_002616, DCAR_002641,
DCAR_002648, DCAR_002663, DCAR_002668, DCAR_002670, DCAR_002704, DCAR_002705, DCAR_002707, DCAR_002751, DCAR_002762, DCAR_002764, DCAR_002771, DCAR_002781, DCAR_002787, DCAR_002790, DCAR_002801, DCAR_002802, DCAR_002816, DCAR_002818, DCAR_002822, DCAR_002840, DCAR_002856, DCAR_002857, DCAR_002863, DCAR_002871, DCAR_002876,
DCAR_002891, DCAR_002898, DCAR_002913, DCAR_002914, DCAR_002940, DCAR_002941, DCAR_002945, DCAR_002954, DCAR_002969, DCAR_002982, DCAR_002983, DCAR_002992, DCAR_002995, DCAR_003001, DCAR_003002, DCAR_003005, DCAR_003011, DCAR_003016, DCAR_003030, DCAR_003035, DCAR_003041, DCAR_003071, DCAR_003077, DCAR_003079, DCAR_003100,
DCAR_003104, DCAR_003143, DCAR_003144, DCAR_003156, DCAR_003160, DCAR_003165, DCAR_003171, DCAR_003175, DCAR_003184, DCAR_003196, DCAR_003197, DCAR_003214, DCAR_003219, DCAR_003231, DCAR_003234, DCAR_003243, DCAR_003255, DCAR_003260, DCAR_003273, DCAR_003294, DCAR_003307, DCAR_003319, DCAR_003350, DCAR_003353, DCAR_003361,
DCAR_003366, DCAR_003369, DCAR_003397, DCAR_003402, DCAR_003403, DCAR_003410, DCAR_003425, DCAR_003430, DCAR_003431, DCAR_003445, DCAR_003466, DCAR_003468, DCAR_003497, DCAR_003506, DCAR_003533, DCAR_003537, DCAR_003540, DCAR_003549, DCAR_003550, DCAR_003551, DCAR_003559, DCAR_003603, DCAR_003615, DCAR_003617, DCAR_003618,
DCAR_003639, DCAR_003670, DCAR_003671, DCAR_003718, DCAR_003720, DCAR_003740, DCAR_003741, DCAR_003742, DCAR_003755, DCAR_003761, DCAR_003765, DCAR_003770, DCAR_003774, DCAR_003792, DCAR_003800, DCAR_003802, DCAR_003817, DCAR_003818, DCAR_003819, DCAR_003825, DCAR_003826, DCAR_003831, DCAR_003834, DCAR_003847, DCAR_003849,
DCAR_003857, DCAR_003881, DCAR_003896, DCAR_003901, DCAR_003906, DCAR_003920, DCAR_003922, DCAR_003929, DCAR_003947, DCAR_003951, DCAR_003953, DCAR_003960, DCAR_003967, DCAR_003982, DCAR_003993, DCAR_003994, DCAR_004011, DCAR_004022, DCAR_004031, DCAR_004032, DCAR_004035, DCAR_004041, DCAR_004045, DCAR_004050, DCAR_004058,
DCAR_004060, DCAR_004077, DCAR_004078, DCAR_004119, DCAR_004127, DCAR_004147, DCAR_004156, DCAR_004221, DCAR_004233, DCAR_004234, DCAR_004242, DCAR_004255, DCAR_004271, DCAR_004273, DCAR_004293, DCAR_004323, DCAR_004324, DCAR_004336, DCAR_004348, DCAR_004365, DCAR_004402, DCAR_004412, DCAR_004413, DCAR_004428, DCAR_004430,
DCAR_004445, DCAR_004451, DCAR_004467, DCAR_004513, DCAR_004528, DCAR_004546, DCAR_004547, DCAR_004550, DCAR_004567, DCAR_004570, DCAR_004574, DCAR_004587, DCAR_004617, DCAR_004618, DCAR_004665, DCAR_004691, DCAR_004698, DCAR_004724, DCAR_004735, DCAR_004743, DCAR_004764, DCAR_004769, DCAR_004770, DCAR_004772, DCAR_004785,
DCAR_004803, DCAR_004825, DCAR_004858, DCAR_004860, DCAR_004861, DCAR_004868, DCAR_004870, DCAR_004873, DCAR_004913, DCAR_004930, DCAR_004961, DCAR_004967, DCAR_005002, DCAR_005026, DCAR_005043, DCAR_005080, DCAR_005091, DCAR_005096, DCAR_005113, DCAR_005146, DCAR_005150, DCAR_005163, DCAR_005164, DCAR_005190, DCAR_005193,
DCAR_005206, DCAR_005224, DCAR_005229, DCAR_005248, DCAR_005249, DCAR_005251, DCAR_005282, DCAR_005286, DCAR_005340, DCAR_005344, DCAR_005347, DCAR_005351, DCAR_005387, DCAR_005388, DCAR_005396, DCAR_005399, DCAR_005408, DCAR_005422, DCAR_005442, DCAR_005453, DCAR_005457, DCAR_005465, DCAR_005470, DCAR_005488, DCAR_005503,
DCAR_005505, DCAR_005510, DCAR_005512, DCAR_005527, DCAR_005531, DCAR_005545, DCAR_005563, DCAR_005578, DCAR_005585, DCAR_005601, DCAR_005603, DCAR_005629, DCAR_005640, DCAR_005643, DCAR_005657, DCAR_005667, DCAR_005669, DCAR_005672, DCAR_005680, DCAR_005682, DCAR_005705, DCAR_005711, DCAR_005718, DCAR_005733, DCAR_005757,
DCAR_005777, DCAR_005787, DCAR_005805, DCAR_005818, DCAR_005828, DCAR_005868, DCAR_005884, DCAR_005916, DCAR_005930, DCAR_005931, DCAR_005943, DCAR_005959, DCAR_005967, DCAR_005975, DCAR_005977, DCAR_005983, DCAR_006024, DCAR_006039, DCAR_006045, DCAR_006066, DCAR_006112, DCAR_006135, DCAR_006142, DCAR_006144, DCAR_006164,
DCAR_006167, DCAR_006179, DCAR_006182, DCAR_006187, DCAR_006197, DCAR_006207, DCAR_006216, DCAR_006252, DCAR_006288, DCAR_006291, DCAR_006304, DCAR_006308, DCAR_006324, DCAR_006336, DCAR_006371, DCAR_006372, DCAR_006414, DCAR_006456, DCAR_006462, DCAR_006478, DCAR_006486, DCAR_006496, DCAR_006504, DCAR_006514, DCAR_006523,
DCAR_006552, DCAR_006554, DCAR_006558, DCAR_006563, DCAR_006582, DCAR_006594, DCAR_006616, DCAR_006619, DCAR_006633, DCAR_006634, DCAR_006651, DCAR_006657, DCAR_006684, DCAR_006690, DCAR_006705, DCAR_006728, DCAR_006749, DCAR_006756, DCAR_006757, DCAR_006763, DCAR_006796, DCAR_006819, DCAR_006824, DCAR_006829, DCAR_006832,
DCAR_006834, DCAR_006836, DCAR_006853, DCAR_006858, DCAR_006861, DCAR_006863, DCAR_006873, DCAR_006875, DCAR_006887, DCAR_006889, DCAR_006910, DCAR_006915, DCAR_006946, DCAR_006947, DCAR_006958, DCAR_006963, DCAR_006965, DCAR_006968, DCAR_006976, DCAR_006977, DCAR_006979, DCAR_006984, DCAR_006985, DCAR_006992, DCAR_007016,
DCAR_007021, DCAR_007026, DCAR_007034, DCAR_007041, DCAR_007045, DCAR_007061, DCAR_007070, DCAR_007104, DCAR_007108, DCAR_007148, DCAR_007160, DCAR_007163, DCAR_007194, DCAR_007200, DCAR_007233, DCAR_007239, DCAR_007240, DCAR_007242, DCAR_007245, DCAR_007294, DCAR_007315, DCAR_007328, DCAR_007354, DCAR_007371, DCAR_007376,
DCAR_007380, DCAR_007389, DCAR_007400, DCAR_007412, DCAR_007442, DCAR_007463, DCAR_007492, DCAR_007496, DCAR_007501, DCAR_007508, DCAR_007512, DCAR_007518, DCAR_007527, DCAR_007528, DCAR_007561, DCAR_007564, DCAR_007615, DCAR_007616, DCAR_007619, DCAR_007620, DCAR_007622, DCAR_007640, DCAR_007645, DCAR_007648, DCAR_007662,
DCAR_007670, DCAR_007675, DCAR_007685, DCAR_007687, DCAR_007707, DCAR_007745, DCAR_007749, DCAR_007750, DCAR_007759, DCAR_007772, DCAR_007793, DCAR_007808, DCAR_007809, DCAR_007827, DCAR_007844, DCAR_007852, DCAR_007858, DCAR_007863, DCAR_007880, DCAR_007924, DCAR_007939, DCAR_007962, DCAR_007973, DCAR_007976, DCAR_007981,
DCAR_008001, DCAR_008002, DCAR_008012, DCAR_008018, DCAR_008022, DCAR_008038, DCAR_008054, DCAR_008059, DCAR_008067, DCAR_008094, DCAR_008137, DCAR_008155, DCAR_008165, DCAR_008173, DCAR_008175, DCAR_008181, DCAR_008196, DCAR_008200, DCAR_008240, DCAR_008254, DCAR_008255, DCAR_008257, DCAR_008317, DCAR_008324, DCAR_008330,
DCAR_008350, DCAR_008351, DCAR_008381, DCAR_008384, DCAR_008402, DCAR_008404, DCAR_008425, DCAR_008430, DCAR_008433, DCAR_008439, DCAR_008453, DCAR_008465, DCAR_008486, DCAR_008487, DCAR_008493, DCAR_008500, DCAR_008503, DCAR_008505, DCAR_008506, DCAR_008507, DCAR_008511, DCAR_008512, DCAR_008538, DCAR_008550, DCAR_008551,
DCAR_008570, DCAR_008576, DCAR_008592, DCAR_008629, DCAR_008653, DCAR_008665, DCAR_008671, DCAR_008688, DCAR_008720, DCAR_008726, DCAR_008768, DCAR_008771, DCAR_008827, DCAR_008840, DCAR_008847, DCAR_008887, DCAR_008893, DCAR_008909, DCAR_008918, DCAR_008927, DCAR_008932, DCAR_008933, DCAR_008938, DCAR_008947, DCAR_008960,
DCAR_008978, DCAR_008983, DCAR_009004, DCAR_009033, DCAR_009043, DCAR_009055, DCAR_009062, DCAR_009064, DCAR_009074, DCAR_009087, DCAR_009092, DCAR_009094, DCAR_009106, DCAR_009125, DCAR_009138, DCAR_009144, DCAR_009163, DCAR_009170, DCAR_009200, DCAR_009206, DCAR_009245, DCAR_009264, DCAR_009287, DCAR_009296, DCAR_009324,
DCAR_009356, DCAR_009379, DCAR_009402, DCAR_009412, DCAR_009422, DCAR_009423, DCAR_009428, DCAR_009430, DCAR_009440, DCAR_009455, DCAR_009472, DCAR_009485, DCAR_009490, DCAR_009498, DCAR_009509, DCAR_009520, DCAR_009529, DCAR_009533, DCAR_009535, DCAR_009563, DCAR_009574, DCAR_009576, DCAR_009578, DCAR_009579, DCAR_009581,
DCAR_009587, DCAR_009590, DCAR_009614, DCAR_009615, DCAR_009636, DCAR_009640, DCAR_009643, DCAR_009650, DCAR_009661, DCAR_009682, DCAR_009687, DCAR_009689, DCAR_009690, DCAR_009695, DCAR_009714, DCAR_009744, DCAR_009750, DCAR_009796, DCAR_009833, DCAR_009845, DCAR_009862, DCAR_009871, DCAR_009891, DCAR_009894, DCAR_009895,
DCAR_009897, DCAR_009916, DCAR_009918, DCAR_009922, DCAR_009949, DCAR_009951, DCAR_009955, DCAR_009965, DCAR_009973, DCAR_009987, DCAR_010035, DCAR_010037, DCAR_010052, DCAR_010081, DCAR_010083, DCAR_010087, DCAR_010091, DCAR_010096, DCAR_010098, DCAR_010103, DCAR_010104, DCAR_010110, DCAR_010114, DCAR_010124, DCAR_010135,
DCAR_010139, DCAR_010150, DCAR_010160, DCAR_010211, DCAR_010235, DCAR_010260, DCAR_010261, DCAR_010284, DCAR_010302, DCAR_010304, DCAR_010337, DCAR_010357, DCAR_010372, DCAR_010384, DCAR_010389, DCAR_010393, DCAR_010405, DCAR_010420, DCAR_010430, DCAR_010451, DCAR_010452, DCAR_010456, DCAR_010470, DCAR_010483, DCAR_010488,
DCAR_010497, DCAR_010532, DCAR_010540, DCAR_010546, DCAR_010549, DCAR_010556, DCAR_010558, DCAR_010602, DCAR_010607, DCAR_010613, DCAR_010630, DCAR_010642, DCAR_010675, DCAR_010678, DCAR_010683, DCAR_010729, DCAR_010731, DCAR_010773, DCAR_010776, DCAR_010789, DCAR_010790, DCAR_010795, DCAR_010796, DCAR_010799, DCAR_010822,
DCAR_010825, DCAR_010826, DCAR_010842, DCAR_010852, DCAR_010860, DCAR_010868, DCAR_010871, DCAR_010883, DCAR_010894, DCAR_010912, DCAR_010938, DCAR_010941, DCAR_010955, DCAR_010980, DCAR_010989, DCAR_011000, DCAR_011019, DCAR_011021, DCAR_011027, DCAR_011034, DCAR_011042, DCAR_011044, DCAR_011052, DCAR_011053, DCAR_011061,
DCAR_011066, DCAR_011084, DCAR_011085, DCAR_011090, DCAR_011131, DCAR_011153, DCAR_011167, DCAR_011174, DCAR_011188, DCAR_011194, DCAR_011217, DCAR_011220, DCAR_011236, DCAR_011257, DCAR_011268, DCAR_011315, DCAR_011319, DCAR_011325, DCAR_011326, DCAR_011341, DCAR_011345, DCAR_011347, DCAR_011369, DCAR_011374, DCAR_011403,
DCAR_011404, DCAR_011410, DCAR_011411, DCAR_011431, DCAR_011455, DCAR_011472, DCAR_011494, DCAR_011508, DCAR_011528, DCAR_011538, DCAR_011574, DCAR_011576, DCAR_011580, DCAR_011596, DCAR_011598, DCAR_011610, DCAR_011615, DCAR_011633, DCAR_011644, DCAR_011657, DCAR_011665, DCAR_011666, DCAR_011683, DCAR_011695, DCAR_011697,
DCAR_011701, DCAR_011717, DCAR_011734, DCAR_011737, DCAR_011738, DCAR_011767, DCAR_011780, DCAR_011791, DCAR_011810, DCAR_011825, DCAR_011831, DCAR_011839, DCAR_011859, DCAR_011871, DCAR_011874, DCAR_011875, DCAR_011885, DCAR_011910, DCAR_011915, DCAR_011923, DCAR_011941, DCAR_011962, DCAR_011976, DCAR_011985, DCAR_011990,
DCAR_012013, DCAR_012042, DCAR_012062, DCAR_012085, DCAR_012095, DCAR_012098, DCAR_012107, DCAR_012115, DCAR_012117, DCAR_012127, DCAR_012162, DCAR_012174, DCAR_012182, DCAR_012197, DCAR_012204, DCAR_012231, DCAR_012257, DCAR_012261, DCAR_012277, DCAR_012282, DCAR_012291, DCAR_012297, DCAR_012309, DCAR_012352, DCAR_012377,
DCAR_012409, DCAR_012438, DCAR_012450, DCAR_012455, DCAR_012483, DCAR_012490, DCAR_012526, DCAR_012565, DCAR_012610, DCAR_012636, DCAR_012653, DCAR_012656, DCAR_012663, DCAR_012666, DCAR_012669, DCAR_012670, DCAR_012686, DCAR_012701, DCAR_012707, DCAR_012714, DCAR_012721, DCAR_012741, DCAR_012749, DCAR_012752, DCAR_012774,
DCAR_012787, DCAR_012788, DCAR_012791, DCAR_012825, DCAR_012827, DCAR_012835, DCAR_012849, DCAR_012850, DCAR_012853, DCAR_012854, DCAR_012856, DCAR_012890, DCAR_012906, DCAR_012907, DCAR_012920, DCAR_012930, DCAR_012944, DCAR_012948, DCAR_012966, DCAR_012984, DCAR_012989, DCAR_012992, DCAR_013009, DCAR_013012, DCAR_013026,
DCAR_013036, DCAR_013057, DCAR_013136, DCAR_013143, DCAR_013157, DCAR_013177, DCAR_013202, DCAR_013238, DCAR_013269, DCAR_013274, DCAR_013282, DCAR_013287, DCAR_013319, DCAR_013338, DCAR_013343, DCAR_013354, DCAR_013355, DCAR_013368, DCAR_013372, DCAR_013384, DCAR_013395, DCAR_013410, DCAR_013413, DCAR_013430, DCAR_013436,
DCAR_013453, DCAR_013454, DCAR_013455, DCAR_013467, DCAR_013472, DCAR_013474, DCAR_013496, DCAR_013506, DCAR_013508, DCAR_013512, DCAR_013515, DCAR_013518, DCAR_013521, DCAR_013522, DCAR_013525, DCAR_013559, DCAR_013571, DCAR_013600, DCAR_013611, DCAR_013627, DCAR_013630, DCAR_013644, DCAR_013647, DCAR_013655, DCAR_013657,
DCAR_013667, DCAR_013675, DCAR_013683, DCAR_013688, DCAR_013697, DCAR_013710, DCAR_013712, DCAR_013737, DCAR_013751, DCAR_013755, DCAR_013758, DCAR_013782, DCAR_013785, DCAR_013786, DCAR_013835, DCAR_013848, DCAR_013850, DCAR_013852, DCAR_013857, DCAR_013878, DCAR_013887, DCAR_013908, DCAR_013909, DCAR_013911, DCAR_013925,
DCAR_013935, DCAR_013941, DCAR_013957, DCAR_013965, DCAR_013984, DCAR_013999, DCAR_014000, DCAR_014006, DCAR_014009, DCAR_014029, DCAR_014043, DCAR_014047, DCAR_014051, DCAR_014055, DCAR_014056, DCAR_014098, DCAR_014110, DCAR_014114, DCAR_014119, DCAR_014137, DCAR_014138, DCAR_014149, DCAR_014150, DCAR_014165, DCAR_014177,
DCAR_014179, DCAR_014187, DCAR_014192, DCAR_014204, DCAR_014214, DCAR_014218, DCAR_014222, DCAR_014230, DCAR_014241, DCAR_014246, DCAR_014253, DCAR_014256, DCAR_014263, DCAR_014291, DCAR_014309, DCAR_014324, DCAR_014335, DCAR_014336, DCAR_014345, DCAR_014351, DCAR_014352, DCAR_014361, DCAR_014364, DCAR_014369, DCAR_014370,
DCAR_014371, DCAR_014375, DCAR_014382, DCAR_014395, DCAR_014433, DCAR_014435, DCAR_014439, DCAR_014446, DCAR_014488, DCAR_014494, DCAR_014501, DCAR_014503, DCAR_014507, DCAR_014543, DCAR_014563, DCAR_014576, DCAR_014606, DCAR_014617, DCAR_014621, DCAR_014628, DCAR_014648, DCAR_014655, DCAR_014697, DCAR_014711, DCAR_014719,
DCAR_014733, DCAR_014743, DCAR_014747, DCAR_014749, DCAR_014778, DCAR_014779, DCAR_014785, DCAR_014804, DCAR_014805, DCAR_014814, DCAR_014821, DCAR_014833, DCAR_014843, DCAR_014857, DCAR_014892, DCAR_014899, DCAR_014905, DCAR_014918, DCAR_014920, DCAR_014924, DCAR_014926, DCAR_014927, DCAR_014928, DCAR_014944, DCAR_014946,
DCAR_014947, DCAR_014949, DCAR_014950, DCAR_014972, DCAR_014980, DCAR_014992, DCAR_014993, DCAR_015024, DCAR_015026, DCAR_015029, DCAR_015030, DCAR_015041, DCAR_015053, DCAR_015055, DCAR_015080, DCAR_015087, DCAR_015102, DCAR_015115, DCAR_015117, DCAR_015119, DCAR_015122, DCAR_015154, DCAR_015155, DCAR_015162, DCAR_015168,
DCAR_015186, DCAR_015189, DCAR_015200, DCAR_015211, DCAR_015239, DCAR_015257, DCAR_015272, DCAR_015278, DCAR_015280, DCAR_015342, DCAR_015388, DCAR_015394, DCAR_015448, DCAR_015461, DCAR_015466, DCAR_015468, DCAR_015469, DCAR_015480, DCAR_015492, DCAR_015494, DCAR_015495, DCAR_015496, DCAR_015507, DCAR_015512, DCAR_015543,
DCAR_015551, DCAR_015556, DCAR_015561, DCAR_015572, DCAR_015602, DCAR_015609, DCAR_015625, DCAR_015629, DCAR_015646, DCAR_015663, DCAR_015666, DCAR_015678, DCAR_015684, DCAR_015686, DCAR_015689, DCAR_015696, DCAR_015704, DCAR_015706, DCAR_015710, DCAR_015717, DCAR_015719, DCAR_015748, DCAR_015749, DCAR_015762, DCAR_015775,
DCAR_015786, DCAR_015806, DCAR_015831, DCAR_015869, DCAR_015886, DCAR_015887, DCAR_015909, DCAR_015917, DCAR_015921, DCAR_015922, DCAR_015928, DCAR_015954, DCAR_015956, DCAR_015966, DCAR_015972, DCAR_015982, DCAR_015989, DCAR_015992, DCAR_016007, DCAR_016008, DCAR_016015, DCAR_016021, DCAR_016031, DCAR_016079, DCAR_016080,
DCAR_016083, DCAR_016088, DCAR_016096, DCAR_016100, DCAR_016109, DCAR_016110, DCAR_016114, DCAR_016142, DCAR_016148, DCAR_016161, DCAR_016173, DCAR_016191, DCAR_016232, DCAR_016233, DCAR_016245, DCAR_016246, DCAR_016263, DCAR_016272, DCAR_016279, DCAR_016280, DCAR_016300, DCAR_016303, DCAR_016305, DCAR_016307, DCAR_016308,
DCAR_016327, DCAR_016343, DCAR_016344, DCAR_016353, DCAR_016367, DCAR_016372, DCAR_016384, DCAR_016388, DCAR_016390, DCAR_016412, DCAR_016422, DCAR_016424, DCAR_016444, DCAR_016486, DCAR_016487, DCAR_016489, DCAR_016495, DCAR_016528, DCAR_016534, DCAR_016554, DCAR_016560, DCAR_016569, DCAR_016590, DCAR_016605, DCAR_016607
